EMBL GEMs Rhodohalobacter halophilus JZ3C29: Transport, Outer Membrane Porin
Organism: Rhodohalobacter halophilus JZ3C29
56 reactions and 2 genes.
The model file names no subsystems; reactions are grouped by the subsystem or pathway that their identifiers have in BiGG, VMH, KEGG or MetaCyc, so a group may be only a fragment of its pathway.

1. LalaDgluMdap (tripeptide) transport via diffusion (extracellular to periplasm)
   L-alanine-D-glutamate-meso-2,6-diaminoheptanedioate [extracellular space] <=> L-alanine-D-glutamate-meso-2,6-diaminoheptanedioate [periplasm]

2. LalaDgluMdapDala (pentapeptide) transport via diffusion (extracellular to periplasm)
   L-alanine-D-glutamate-meso-2,6-diaminoheptanedioate-D-alanine [extracellular space] <=> L-alanine-D-glutamate-meso-2,6-diaminoheptanedioate-D-alanine [periplasm]

3. Acetate transport via diffusion (extracellular to periplasm)
   Acetate [extracellular space] <=> Acetate [periplasm]
   Genes: WP_069131084.1 or WP_069132078.1

4. D-alanyl-D-alanine (DalaDala) transport via diffusion (extracellular to periplasm)
   D-Alanyl-D-alanine [extracellular space] <=> D-Alanyl-D-alanine [periplasm]

5. GlcNAc-anhMurNAc transport via diffusion (extracellular to periplasm)
   N-Acetyl-D-glucosamine(anhydrous)N-Acetylmuramic acid [extracellular space] <=> N-Acetyl-D-glucosamine(anhydrous)N-Acetylmuramic acid [periplasm]

6. Arsenite transport via diffusion (extracellular to periplasm)
   Arsenite [extracellular space] <=> Arsenite [periplasm]

7. Butyrate transport via diffusion (extracellular to periplasm)
   Butyrate (n-C4:0) [extracellular space] <=> Butyrate (n-C4:0) [periplasm]
   Genes: WP_069131084.1 or WP_069132078.1

8. Calcium (Ca+2) transport via diffusion (extracellular to periplasm), EC 3.6.3.8
   Calcium [extracellular space] <=> Calcium [periplasm]
   Genes: WP_069131084.1 or WP_069132078.1

9. Cadmium (Cd+2) transport via diffusion (extracellular to periplasm)
   Cadmium [extracellular space] <=> Cadmium [periplasm]
   Genes: WP_069131084.1 or WP_069132078.1

10. L-Cysteinylglycine transport via diffusion (extracellular to periplasm)
   Cys-Gly [extracellular space] <=> Cys-Gly [periplasm]

11. Chloride (Cl-1) transport via diffusion (extracellular to periplasm)
   Chloride [extracellular space] <=> Chloride [periplasm]
   Genes: WP_069131084.1 or WP_069132078.1

12. CO2 transport via diffusion (extracellular to periplasm)
   CO2 [extracellular space] <=> CO2 [periplasm]
   Genes: WP_069131084.1 or WP_069132078.1

13. Cobalt (Co+2) transport via diffusion (extracellular to periplasm)
   Co2+ [extracellular space] <=> Co2+ [periplasm]
   Genes: WP_069131084.1 or WP_069132078.1

14. Copper (Cu+2) transport via diffusion (extracellular to periplasm)
   Cu2+ [extracellular space] <=> Cu2+ [periplasm]
   Genes: WP_069131084.1 or WP_069132078.1

15. L-cysteine transport via diffusion (extracellular to periplasm)
   L-Cysteine [extracellular space] <=> L-Cysteine [periplasm]

16. Decanoate transport via diffusion (extracellular to periplasm)
   Decanoate (n-C10:0) [extracellular space] <=> Decanoate (n-C10:0) [periplasm]

17. Ethanol transport via diffusion (extracellular to periplasm)
   Ethanol [extracellular space] <=> Ethanol [periplasm]
   Genes: WP_069131084.1 or WP_069132078.1

18. Iron (II) transport via diffusion (extracellular to periplasm)
   Fe2+ [extracellular space] <=> Fe2+ [periplasm]
   Genes: WP_069131084.1 or WP_069132078.1

19. Iron (III) transport via diffusion (extracellular to periplasm)
   Fe3+ [extracellular space] <=> Fe3+ [periplasm]
   Genes: WP_069131084.1 or WP_069132078.1

20. Formate transport via diffusion (extracellular to periplasm)
   Formate [extracellular space] <=> Formate [periplasm]
   Genes: WP_069131084.1 or WP_069132078.1

21. D-fructose transport via diffusion (extracellular to periplasm)
   D-Fructose [extracellular space] <=> D-Fructose [periplasm]

22. D-glucose 1-phosphate transport via diffusion
   D-Glucose 1-phosphate [extracellular space] <=> D-Glucose 1-phosphate [periplasm]

23. Glycero-3-phosphoethanolamine transport via diffusion (extracellular to periplasm)
   Sn-Glycero-3-phosphoethanolamine [extracellular space] <=> Sn-Glycero-3-phosphoethanolamine [periplasm]

24. D-galactose 1-phosphate transport via diffusion (extracellular to periplasm)
   Alpha-D-Galactose 1-phosphate [extracellular space] <=> Alpha-D-Galactose 1-phosphate [periplasm]

25. D-galactose transport via diffusion (extracellular to periplasm)
   D-Galactose [extracellular space] <=> D-Galactose [periplasm]

26. D-gluconate transport via diffusion (extracellular to periplasm)
   D-Gluconate [extracellular space] <=> D-Gluconate [periplasm]

27. Glucose transport via diffusion (extracellular to periplasm)
   D-Glucose [extracellular space] <=> D-Glucose [periplasm]

28. D-glucuronat transport via diffusion (extracellular to periplasm)
   D-Glucuronate [extracellular space] <=> D-Glucuronate [periplasm]
   Genes: WP_069131084.1 or WP_069132078.1

29. L-glutamine transport via diffusion (extracellular to periplasm)
   L-Glutamine [extracellular space] <=> L-Glutamine [periplasm]

30. Glycerol-3-phosphate transport via diffusion (extracellular to periplasm)
   Glycerol 3-phosphate [extracellular space] <=> Glycerol 3-phosphate [periplasm]

31. Glycerol transport via diffusion (extracellular to periplasm)
   Glycerol [extracellular space] <=> Glycerol [periplasm]
   Genes: WP_069131084.1 or WP_069132078.1

32. Glutathione transport via diffusion (extracellular to periplasm)
   Reduced glutathione [extracellular space] <=> Reduced glutathione [periplasm]

33. H2O transport via diffusion (extracellular to periplasm)
   H2O [extracellular space] <=> H2O [periplasm]
   Genes: WP_069131084.1 or WP_069132078.1 (can also be spontaneous)

34. Hydrogen transport via diffusion (extracellular to periplasm)
   H2 [extracellular space] <=> H2 [periplasm]
   Genes: WP_069131084.1 or WP_069132078.1

35. Proton transport via diffusion (extracellular to periplasm)
   H+ [extracellular space] <=> H+ [periplasm]
   Genes: WP_069131084.1 or WP_069132078.1

36. Hypoxanthine transport via diffusion (extracellular to periplasm)
   Hypoxanthine [extracellular space] <=> Hypoxanthine [periplasm]
   Genes: WP_069131084.1 or WP_069132078.1

37. L-isoleucine transport via diffusion (extracellular to periplasm)
   L-Isoleucine [extracellular space] <=> L-Isoleucine [periplasm]
   Genes: WP_069131084.1 or WP_069132078.1

38. Inositol transport via diffusion (extracellular to periplasm)
   Myo-Inositol [extracellular space] <=> Myo-Inositol [periplasm]

39. L-leucine transport via diffusion (extracellular to periplasm)
   L-Leucine [extracellular space] <=> L-Leucine [periplasm]
   Genes: WP_069131084.1 or WP_069132078.1

40. Methanol transport via diffusion (extracellular to periplasm)
   Methanol [extracellular space] <=> Methanol [periplasm]
   Genes: WP_069131084.1 or WP_069132078.1

41. Magnesium (Mg+2) transport via diffusion (extracellular to periplasm)
   Magnesium [extracellular space] <=> Magnesium [periplasm]
   Genes: WP_069131084.1 or WP_069132078.1

42. Manganese (Mn+2) transport via diffusion (extracellular to periplasm)
   Mn2+ [extracellular space] <=> Mn2+ [periplasm]
   Genes: WP_069131084.1 or WP_069132078.1

43. Sodium transport via diffusion (extracellular to periplasm)
   Sodium [extracellular space] <=> Sodium [periplasm]
   Genes: WP_069131084.1 or WP_069132078.1

44. Ammonia transport via diffusion (extracellular to periplasm)
   Ammonium [extracellular space] <=> Ammonium [periplasm]
   Genes: WP_069131084.1 or WP_069132078.1 (can also be spontaneous)

45. Nickel transport via diffusion (extracellular to periplasm)
   Nickel [extracellular space] <=> Nickel [periplasm]
   Genes: WP_069131084.1 or WP_069132078.1

46. Nitrite transport via diffusion (extracellular to periplasm)
   Nitrite [extracellular space] <=> Nitrite [periplasm]
   Genes: WP_069131084.1 or WP_069132078.1

47. Nitrate transport via diffusion (extracellular to periplasm)
   Nitrate [extracellular space] <=> Nitrate [periplasm]
   Genes: WP_069131084.1 or WP_069132078.1

48. Octanoate transport via diffusion (extracellular to periplasm)
   Octanoate (n-C8:0) [extracellular space] <=> Octanoate (n-C8:0) [periplasm]

49. Phosphate transport via diffusion (extracellular to periplasm)
   Phosphate [extracellular space] <=> Phosphate [periplasm]
   Genes: WP_069131084.1 or WP_069132078.1

50. Propionate transport via diffusion
   Propionate (n-C3:0) [extracellular space] <=> Propionate (n-C3:0) [periplasm]
   Genes: WP_069131084.1 or WP_069132078.1

51. L-proline transport via diffusion (extracellular to periplasm)
   L-Proline [extracellular space] <=> L-Proline [periplasm]

52. Pyruvate transport via diffusion (extracellular to periplasm)
   Pyruvate [extracellular space] <=> Pyruvate [periplasm]
   Genes: WP_069131084.1 or WP_069132078.1

53. Sulfate transport via diffusion (extracellular to periplasm)
   Sulfate [extracellular space] <=> Sulfate [periplasm]
   Genes: WP_069131084.1 or WP_069132078.1

54. Taurine transport via diffusion (extracellular to periplasm)
   Taurine [extracellular space] <=> Taurine [periplasm]
   Genes: WP_069131084.1 or WP_069132078.1

55. Thiosulfate transport via diffusion (extracellular to periplasm)
   Thiosulfate [extracellular space] <=> Thiosulfate [periplasm]
   Genes: WP_069131084.1 or WP_069132078.1

56. Zinc (Zn+2) transport via diffusion (extracellular to periplasm)
   Zinc [extracellular space] <=> Zinc [periplasm]
   Genes: WP_069131084.1 or WP_069132078.1